# O-Antigen nucleotide sugar biosynthesis - Acinetobacter yuyunsongii
KEGG pathway ayu00541
Organism: Acinetobacter yuyunsongii (Prokaryotes > Bacteria > other Gammaproteobacteria > Acinetobacter)
Projected from a reference pathway through KEGG orthologs, so not all of it need apply to this organism.
Only part of this genome's gene assignments is listed here.
Class: Metabolism > Glycan biosynthesis and metabolism

Reactions
- 3-Deoxy-D-manno-octulosonate => CMP-3-deoxy-D-manno-octulosonate. CTP + 3-Deoxy-D-manno-octulosonate <=> Diphosphate + CMP-3-deoxy-D-manno-octulosonate (R03351, EC 2.7.7.38). Catalysed by 3-deoxy-manno-octulosonate cytidylyltransferase (CMP-KDO synthetase): kdsB (ABLB98_07720).
- D-Glucose 1-phosphate <=> UDP-glucose. UTP + D-Glucose 1-phosphate <=> Diphosphate + UDP-glucose (R00289, EC 2.7.7.9). Catalysed by UTP--glucose-1-phosphate uridylyltransferase: galU (ABLB98_00355).
- N-Acetyl-alpha-D-glucosamine 1-phosphate => UDP-N-acetyl-alpha-D-glucosamine. UTP + N-Acetyl-alpha-D-glucosamine 1-phosphate <=> Diphosphate + UDP-N-acetyl-alpha-D-glucosamine (R00416, EC 2.7.7.23). Catalysed by bifunctional UDP-N-acetylglucosamine pyrophosphorylase / glucosamine-1-phosphate N-acetyltransferase: glmU (ABLB98_13750).

Modules complete in this genome
- CMP-KDO biosynthesis, ribulose-5P => CMP-KDO (M00063)
